Organism: Phlebiopsis gigantea 11061_1 CR5-6. Proteins placed by automatic annotation (unreviewed entries).

Member: galactokinase (EC 2.7.1.6). Genes: PHLGIDRAFT_30927 (A0A0C3NKA7)
  alpha-D-galactose + ATP = alpha-D-galactose 1-phosphate + ADP + H(+) [RHEA:13553]
Member: UDP-glucose--hexose-1-phosphate uridylyltransferase (EC 2.7.7.12). Genes: PHLGIDRAFT_31700 (A0A0C3NG02)
  alpha-D-galactose 1-phosphate + UDP-alpha-D-glucose = alpha-D-glucose 1-phosphate + UDP-alpha-D-galactose [RHEA:13989]
Member: UDP-glucose 4-epimerase (EC 5.1.3.2). Genes: PHLGIDRAFT_129912 (A0A0C3S616)
  UDP-alpha-D-glucose = UDP-alpha-D-galactose [RHEA:22168]

Pathway: galactose metabolism (carbohydrate metabolism) in Phlebiopsis gigantea 11061_1 CR5-6.
